Organism: Natrarchaeobaculum aegyptiacum JWNM-HA 15, genome GCF_002156705.1 (Euryarchaeota); 10 of 11 orthologous groups of one pathway present.

- IlvA, Threonine deaminase (COG1171; EC 4.3.1.19): B1756_RS16150 (WP_086889485.1, 403 aa), B1756_RS16645 (WP_086889568.1, 410 aa)
- IlvB, Acetolactate synthase large subunit (COG0028; EC 2.2.1.6): B1756_RS01895 (WP_086887016.1, 602 aa), B1756_RS03030 (WP_086887216.1, 563 aa)
- IlvH, Acetolactate synthase small subunit (COG0440; EC 2.2.1.6): B1756_RS01900 (WP_086887017.1, 224 aa)
- IlvC, Ketol-acid reductoisomerase (COG0059; EC 1.1.1.86): B1756_RS01905 (WP_086887018.1, 352 aa)
- IlvD, Dihydroxyacid dehydratase (COG0129; EC 4.2.1.9): B1756_RS01550 (WP_086886956.1, 574 aa)
- LeuA, Isopropylmalate synthase (COG0119; EC 2.3.3.13): B1756_RS01890 (WP_228434588.1, 401 aa), B1756_RS03885 (WP_086890032.1, 510 aa), B1756_RS13990 (WP_086890201.1, 347 aa), B1756_RS15905 (WP_086890224.1, 348 aa)
- LeuC, 3-isopropylmalate dehydratase large subunit (COG0065; EC 4.2.1.33): B1756_RS01915 (WP_086887020.1, 473 aa)
- LeuD, 3-isopropylmalate dehydratase small subunit (COG0066; EC 4.2.1.33): B1756_RS01920 (WP_086887021.1, 210 aa)
- IlvE, Branched-chain amino acid aminotransferase (COG0115; EC 2.6.1.42): B1756_RS05310 (WP_086887609.1, 293 aa), B1756_RS13175 (WP_086888958.1, 311 aa)
- AspB, Alanine aminotransferase (COG0436; EC 2.6.1.2): B1756_RS01655 (WP_086886972.1, 373 aa), B1756_RS15090 (WP_086889294.1, 382 aa), B1756_RS16340 (WP_086889515.1, 366 aa), B1756_RS18235 (WP_086889845.1, 388 aa), B1756_RS18440 (WP_086889879.1, 381 aa)
Not found in this genome: TyrB (COG1448)

Pathway or system: Isoleucine, leucine, valine biosynthesis.
